Organism: Cutibacterium granulosum DSM 20700. Proteins placed by automatic annotation (unreviewed entries).

Sub-pathway: carbamoyl phosphate from L-arginine
Step 1 of 2: arginine deiminase (EC 3.5.3.6). Genes: arcA (H641_06875, U1EWG7)
  L-arginine + H2O = L-citrulline + NH4(+) [RHEA:19597]

Pathway: L-arginine degradation via ADI pathway (amino-acid degradation) in Cutibacterium granulosum DSM 20700.
